Clusters of the STRING functional association network
Organism: Oryzias latipes
Each line gives the genes, then the name.

LOC101175601, aktip, hook2, LOC101162166, hook1, HOOK3 -> FHF complex
rmc1, tbck, uhrf1bp1, c6h12orf4, fam219b, uhrf1bp1l -> Mixed, incl. Bridge-like lipid transfer protein family member 3A/B, and Protein FAM219
LOC101164083, H2M9K6_ORYLA, letmd1, c9h9orf85, Focad, nacc1 -> Mixed, incl. Focadhesin/RST1, and LETM1/MDM38-like
scoc, H2LIM8_ORYLA, LOC101161659, LOC101163173, LOC101175145, LOC101175010, LOC101161751, psd2, rnf10, fam120c, fez2, fez1, camsap1, camsap2, tex47, wdr47, LOC101175475, fut11, LOC101155054, LOC101175684, msantd2 -> Mixed, incl. CKK domain, and FEZ-like protein
LOC101161659, LOC101163173, LOC101175145, LOC101175010, psd2, camsap1, camsap2, wdr47, fut11, LOC101175684, msantd2 -> CKK domain, and WD repeat-containing protein 47
LOC101163173, LOC101175145, camsap2, wdr47, LOC101175684 -> WD repeat-containing protein 47, and CKK domain
scoc, LOC101161751, rnf10, fez2, fez1, LOC101175475, LOC101155054 -> FEZ-like protein, and Protein canopy homolog
LOC101166743, tlk2, ccdc43, LOC101164848, spata1, H2LU47_ORYLA, tmem245, ammecr1, H2MF20_ORYLA, H2MHG7_ORYLA, MFSD4B, slc4a1ap, LOC101165707, LOC101169144, tlk1, LOC105354446, LOC101155888, sra1, samsn1, ky, sh3bgrl3, LOC101171125, sh3bgrl2, ENSORLP00000038914, ENSORLP00000039947, ENSORLP00000041032, ENSORLP00000042981, memo1 -> Mixed, incl. Beta-thymosin, and SH3-binding, glutamic acid-rich protein
LOC101166743, ccdc43, LOC101164848, H2LU47_ORYLA, tmem245, H2MHG7_ORYLA, LOC101165707, LOC105354446, sra1, ky, sh3bgrl3, LOC101171125, sh3bgrl2, ENSORLP00000041032, ENSORLP00000042981 -> Mixed, incl. Beta-thymosin, and SH3-binding, glutamic acid-rich protein
LOC101166743, LOC101164848, H2MHG7_ORYLA, LOC105354446, ky, sh3bgrl3, LOC101171125, sh3bgrl2 -> Mixed, incl. SH3-binding, glutamic acid-rich protein, and Collagen type XV/XVIII, trimerization domain
tlk2, spata1, ammecr1, H2MF20_ORYLA, MFSD4B, slc4a1ap, LOC101169144, tlk1, LOC101155888, samsn1, ENSORLP00000038914, ENSORLP00000039947, memo1 -> Mixed, incl. Subfamily of SANT domain, and SAM/SH3 domain-containing
spata1, ammecr1, slc4a1ap, LOC101169144, tlk1, LOC101155888, memo1 -> Mixed, incl. ERBB2 Regulates Cell Motility, and Acrosomal vesicle
LOC101170421, stk11ip, dtwd1, tmem115, NIPAL2, fam210a, LOC101156084, LOC101175504, kbtbd4, tex261, bcap29, LOC101156857, H2LXR2_ORYLA, LOC101169526, H2M3F5_ORYLA, mblac1, LOC101174485, zfpl1, TMEM87B, LOC101173961, spryd7, LOC105357073, LOC101163492, SLC1A3, tm9sf3, nipal3, LOC101172185, LOC101175213, sppl2b, LOC101156293, tmem234, dtwd2, c6h16orf70, LOC101167651, LOC101159557, LOC101162185, LOC101173349, LOC101161173, ttyh2, LOC101158621, plekhb2, LOC101164472, LOC101167461, LOC101165082, rnf25, dus4l, igfbp2, afg1l, tmem63b, LOC101164067, tmem101, hrob, bcas3 -> Mostly uncharacterized, incl. Lung seven transmembrane receptor, and AFG1-like ATPase
LOC101170421, stk11ip, dtwd1, LOC101156084, tex261, bcap29, H2LXR2_ORYLA, LOC101169526, LOC101174485, TMEM87B, LOC105357073, SLC1A3, sppl2b, LOC101156293, dtwd2, c6h16orf70, LOC101162185, LOC101161173, ttyh2, LOC101158621, plekhb2, LOC101165082, dus4l, igfbp2, afg1l, LOC101164067, bcas3 -> Mostly uncharacterized, incl. Lung seven transmembrane receptor, and AFG1-like ATPase
LOC101170421, stk11ip, dtwd1, LOC101156084, bcap29, LOC101169526, LOC101174485, TMEM87B, LOC105357073, SLC1A3, sppl2b, LOC101156293, dtwd2, LOC101161173, plekhb2, LOC101165082, dus4l, igfbp2 -> Mixed, incl. Lung seven transmembrane receptor, and Divalent ion tolerance protein, CutA
stk11ip, LOC101174485, TMEM87B, sppl2b, LOC101156293, LOC101161173, plekhb2, LOC101165082 -> Lung seven transmembrane receptor, and Divalent ion tolerance protein, CutA
LOC101170421, LOC101156084, LOC105357073, SLC1A3, igfbp2 -> Determination of digestive tract left/right asymmetry, and Insulin-like growth factor binding protein 2
H2LXR2_ORYLA, c6h16orf70, LOC101162185, afg1l, bcas3 -> AFG1-like ATPase, and PHAF1/Protein broad-minded
tmem115, NIPAL2, fam210a, LOC101175504, kbtbd4, LOC101156857, H2M3F5_ORYLA, mblac1, zfpl1, LOC101173961, spryd7, LOC101163492, tm9sf3, nipal3, LOC101172185, LOC101175213, tmem234, LOC101167651, LOC101159557, LOC101173349, LOC101164472, LOC101167461, rnf25, tmem63b, tmem101, hrob -> Mostly uncharacterized, incl. Protein of unknown function (DUF778), and Specifically androgen-regulated gene protein
tmem115, LOC101175504, kbtbd4, LOC101156857, mblac1, zfpl1, LOC101173961, tm9sf3, LOC101172185, tmem234, LOC101167651, LOC101159557, tmem63b, tmem101 -> Mixed, incl. Protein of unknown function (DUF778), and TMPIT-like protein
tmem115, LOC101156857, LOC101173961, LOC101167651, tmem101 -> Mixed, incl. Tripartite motif-containing protein 54, B-box-type 2 zinc finger, and TMPIT-like protein
LOC101175504, kbtbd4, mblac1, zfpl1, tm9sf3, LOC101159557 -> Mixed, incl. Protein of unknown function (DUF778), and Nonaspanin (TM9SF)
NIPAL2, fam210a, H2M3F5_ORYLA, spryd7, LOC101163492, nipal3, LOC101175213, LOC101173349, LOC101164472, LOC101167461, rnf25, hrob -> Mixed, incl. Specifically androgen-regulated gene protein, and Magnesium transporter NIPA
NIPAL2, H2M3F5_ORYLA, spryd7, nipal3, LOC101175213 -> Magnesium transporter NIPA, and Response to water deprivation
LOC101163492, LOC101173349, LOC101164472, LOC101167461, rnf25 -> Specifically androgen-regulated gene protein, and PKC-activated protein phosphatase-1 inhibitor
LOC101165333, LOC101158517, LOC101175001, shisal1, LOC101166946, LOC101175494, LOC101167364, tmem154, LOC101161661, LOC101168498, ARAP1, LOC101165768, LOC101160475, LOC101164006, LOC101169158, H2MW33_ORYLA, kiaa1217, agtrap, LOC101174624, PLXDC1, LOC101165922, LOC101157529, si:ch211-197h24.6, ppp1r9a, LOC101174375, phrf1, cyyr1, arap2, zbtb32, prr16, ENSORLP00000036235, LOC144986648, arap3, LOC101156673, tmem178b, srcin1, LOC101166746, ccdc106, LOC101160368, LOC101164709, plekhs1, LOC101171755 -> Mostly uncharacterized, incl. Plexin domain-containing protein, and Neurabin-like family
LOC101165333, LOC101175001, LOC101166946, tmem154, LOC101161661, LOC101168498, ARAP1, LOC101160475, LOC101169158, H2MW33_ORYLA, kiaa1217, LOC101165922, si:ch211-197h24.6, ppp1r9a, LOC101174375, phrf1, arap2, zbtb32, prr16, ENSORLP00000036235, LOC144986648, arap3, LOC101156673, tmem178b, srcin1, LOC101166746, LOC101160368 -> Mixed, incl. Neurabin-like family, and Ras association (RalGDS/AF-6) domain
LOC101165333, LOC101175001, LOC101166946, LOC101168498, H2MW33_ORYLA, kiaa1217, LOC101165922, ppp1r9a, LOC101174375, phrf1, ENSORLP00000036235, tmem178b, srcin1, LOC101166746 -> Mixed, incl. Actin interacting protein 3, and Transmembrane protein 178A/B
LOC101165333, LOC101168498, kiaa1217, LOC101174375, ENSORLP00000036235, srcin1 -> Mixed, incl. Actin interacting protein 3, and RNA-binding protein Nova-1/2, type I K Homology domain 3
NFIB, LOC101163120, katna1, LOC101169647, katnb1 -> Katanin p60 subunit A1, and Katanin complex
tmem154, ARAP1, arap2, zbtb32, prr16, LOC101156673 -> Mixed, incl. Ras association (RalGDS/AF-6) domain, and Domain of unknown function (DUF4589)
LOC101158517, shisal1, LOC101175494, LOC101167364, LOC101165768, LOC101164006, agtrap, LOC101174624, PLXDC1, LOC101157529, cyyr1, ccdc106, LOC101164709, plekhs1, LOC101171755 -> Mixed, incl. Plexin domain-containing protein, and Shisa family
LOC101164006, agtrap, PLXDC1, LOC101164709, plekhs1 -> Plexin domain-containing protein, and Regulation of retinal ganglion cell axon guidance
LOC101158517, shisal1, LOC101175494, LOC101174624, LOC101157529, cyyr1 -> Shisa family, and WW domain-binding protein 1
adamtsl5, spon2, tal2, srpx2, hapln3, SCYL1, mea1, LOC101167890, LOC101156344, H2LJV8_ORYLA, H2LKU3_ORYLA, H2LL82_ORYLA, LOC101163419, H2LL86_ORYLA, ccbe1, tcp11, LOC101160014, LOC101166995, LOC101172200, LOC101164306, pald1, adar, chst2, LOC101158050, tcp11l1, LOC101162526, klhdc3, H2MC13_ORYLA, LOC101157151, THSD4, mtf1, LOC101155707, adamts8, scyl2, tcp11l2, scyl3, acbd4, LOC101167013, depdc4, b4galnt4, chst8, ENSORLP00000034072, Adamtsl1, mtpap, CCN3, spon1, LOC101161803, fam222a, ENSORLP00000043399, ENSORLP00000043402, TMEM233 -> Mixed, incl. O-glycosylation of TSR domain-containing proteins, and T-complex 11
adamtsl5, spon2, srpx2, hapln3, SCYL1, LOC101167890, LOC101156344, H2LJV8_ORYLA, H2LKU3_ORYLA, H2LL82_ORYLA, LOC101163419, H2LL86_ORYLA, LOC101160014, adar, LOC101158050, LOC101157151, THSD4, mtf1, LOC101155707, adamts8, scyl2, scyl3, ENSORLP00000034072, Adamtsl1, mtpap, CCN3, spon1, LOC101161803, fam222a, ENSORLP00000043399, ENSORLP00000043402 -> O-glycosylation of TSR domain-containing proteins, and Hematopoietic stem cell homeostasis
adamtsl5, spon2, hapln3, LOC101167890, LOC101156344, H2LJV8_ORYLA, H2LKU3_ORYLA, H2LL82_ORYLA, LOC101163419, H2LL86_ORYLA, LOC101160014, adar, LOC101158050, LOC101157151, THSD4, LOC101155707, ENSORLP00000034072, Adamtsl1, mtpap, CCN3, spon1, LOC101161803, ENSORLP00000043402 -> O-glycosylation of TSR domain-containing proteins
adamtsl5, LOC101167890, LOC101156344, H2LJV8_ORYLA, H2LKU3_ORYLA, H2LL82_ORYLA, LOC101163419, H2LL86_ORYLA, LOC101158050, LOC101157151, THSD4, ENSORLP00000034072, Adamtsl1, spon1, LOC101161803, ENSORLP00000043402 -> O-glycosylation of TSR domain-containing proteins
LOC101167890, LOC101156344, H2LJV8_ORYLA, LOC101163419, LOC101158050, THSD4, ENSORLP00000034072, Adamtsl1, spon1, LOC101161803, ENSORLP00000043402 -> Spondin_N, and O-glycosylation of TSR domain-containing proteins
LOC101167890, LOC101156344, LOC101158050, spon1, LOC101161803 -> Spondin_N, and Fucose metabolic process
